A KEGG organism pathway
Organism: Pseudomonas umsongensis (Prokaryotes > Bacteria > other Gammaproteobacteria > Pseudomonas)
Derived from the reference map by orthology, which does not show that the pathway is active here.
Only part of this genome's gene assignments is listed here.

## Reactions
Homogentisate => 4-Maleylacetoacetate. Homogentisate + Oxygen <=> 4-Maleylacetoacetate (R02519, EC 1.13.11.5). Catalysed by homogentisate 1,2-dioxygenase: HGP31_04725.
4-Maleylacetoacetate <=> 4-Fumarylacetoacetate (R03181, EC 5.2.1.2). Catalysed by maleylacetoacetate isomerase: maiA (HGP31_04735).
4-Fumarylacetoacetate => Fumarate + Acetoacetate. Acetoacetate + Fumarate <=> 4-Fumarylacetoacetate + H2O (R01364, EC 3.7.1.2). Catalysed by fumarylacetoacetase: fahA (HGP31_04730).
Acrylic acid => Propenoyl-CoA. Acetyl-CoA + Acrylic acid <=> Acetate + Propenoyl-CoA (R05509, EC 2.8.3.12). Catalysed by glutaconate CoA-transferase, subunit A: HGP31_06860; glutaconate CoA-transferase, subunit B: HGP31_06865.
Acrylamide => Acrylic acid. Acrylic acid + Ammonia <=> Acrylamide + H2O (R05551, EC 3.5.1.4). Catalysed by amidase: HGP31_07000, HGP31_13160, HGP31_18330, HGP31_20990.
Phenylacetaldehyde => Phenylacetic acid. Phenylacetaldehyde + NAD+ + H2O <=> Phenylacetic acid + NADH + H+ (R02536, EC 1.2.1.39). Catalysed by phenylacetaldehyde dehydrogenase: HGP31_10710, HGP31_18225, HGP31_20005, HGP31_22225.
2-Phenylacetamide => Phenylacetic acid. 2-Phenylacetamide + H2O <=> Phenylacetic acid + Ammonia (R02540, EC 3.5.1.4). Catalysed by amidase: HGP31_07000, HGP31_13160, HGP31_18330, HGP31_20990.
Phenylacetonitrile => Phenylacetic acid. Phenylacetonitrile + 2 H2O <=> Phenylacetic acid + Ammonia (R07855, EC 3.5.5.1). Catalysed by nitrilase: HGP31_16460, HGP31_17495, HGP31_19770.

This pathway is Styrene degradation - Pseudomonas umsongensis.
KEGG pathway pum00643
Class: Metabolism > Xenobiotics biodegradation and metabolism
